Organism: Blastococcus saxobsidens. Proteins placed by automatic annotation (unreviewed entries).

Sub-pathway: L-histidine from 5-phospho-alpha-D-ribose 1-diphosphate
Step 1 of 9: ATP phosphoribosyltransferase (EC 2.4.2.17). Genes: hisG (BKA19_1178, A0A4Q7Y3W0)
  1-(5-phospho-beta-D-ribosyl)-ATP + diphosphate = 5-phospho-alpha-D-ribose 1-diphosphate + ATP [RHEA:18473]
Step 2 of 9: phosphoribosyl-ATP diphosphatase (EC 3.6.1.31). Genes: BKA19_1177 (A0A4Q7Y5X9)
  1-(5-phospho-beta-D-ribosyl)-ATP + H2O = 1-(5-phospho-beta-D-ribosyl)-5'-AMP + diphosphate + H(+) [RHEA:22828]
Step 3 of 9: phosphoribosyl-AMP cyclohydrolase (EC 3.5.4.19); phosphoribosyl-ATP diphosphatase (EC 3.6.1.31). Genes: hisI (BKA19_1067, A0A4Q7Y490)
  1-(5-phospho-beta-D-ribosyl)-5'-AMP + H2O = 1-(5-phospho-beta-D-ribosyl)-5-[(5-phospho-beta-D-ribosylamino)methylideneamino]imidazole-4-carboxamide [RHEA:20049]
  1-(5-phospho-beta-D-ribosyl)-ATP + H2O = 1-(5-phospho-beta-D-ribosyl)-5'-AMP + diphosphate + H(+) [RHEA:22828]
Step 4 of 9: 1-(5-phosphoribosyl)-5-[(5-phosphoribosylamino)methylideneamino]imidazole-4-carboxamide isomerase (EC 5.3.1.16). Genes: hisA (BKA19_1057, A0A4Q7Y478)
  1-(5-phospho-beta-D-ribosyl)-5-[(5-phospho-beta-D-ribosylamino)methylideneamino]imidazole-4-carboxamide = 5-[(5-phospho-1-deoxy-D-ribulos-1-ylimino)methylamino]-1-(5-phospho-beta-D-ribosyl)imidazole-4-carboxamide [RHEA:15469]
Step 5 of 9: imidazole glycerol-phosphate synthase (EC 4.3.2.10). Genes: hisF (BKA19_1059, A0A4Q7Y3H4)
  5-[(5-phospho-1-deoxy-D-ribulos-1-ylimino)methylamino]-1-(5-phospho-beta-D-ribosyl)imidazole-4-carboxamide + L-glutamine = D-erythro-1-(imidazol-4-yl)glycerol 3-phosphate + 5-amino-1-(5-phospho-beta-D-ribosyl)imidazole-4-carboxamide + L-glutamate + H(+) [RHEA:24793]
Step 5 of 9: imidazole glycerol-phosphate synthase (EC 4.3.2.10); glutaminase (EC 3.5.1.2). Genes: hisH (BKA19_1054, A0A4Q7Y632)
  5-[(5-phospho-1-deoxy-D-ribulos-1-ylimino)methylamino]-1-(5-phospho-beta-D-ribosyl)imidazole-4-carboxamide + L-glutamine = D-erythro-1-(imidazol-4-yl)glycerol 3-phosphate + 5-amino-1-(5-phospho-beta-D-ribosyl)imidazole-4-carboxamide + L-glutamate + H(+) [RHEA:24793]
  L-glutamine + H2O = L-glutamate + NH4(+) [RHEA:15889]
Step 6 of 9: imidazoleglycerol-phosphate dehydratase (EC 4.2.1.19). Genes: hisB (BKA19_1050, A0A4Q7Y5L9)
  D-erythro-1-(imidazol-4-yl)glycerol 3-phosphate = 3-(imidazol-4-yl)-2-oxopropyl phosphate + H2O [RHEA:11040]
Step 7 of 9: histidinol-phosphate transaminase (EC 2.6.1.9). Genes: hisC (BKA19_1049, A0A4Q7Y3G5)
  L-histidinol phosphate + 2-oxoglutarate = 3-(imidazol-4-yl)-2-oxopropyl phosphate + L-glutamate [RHEA:23744]
Step 8 of 9: histidinol-phosphatase (EC 3.1.3.15). Genes: BKA19_2636 (A0A4Q7Y8U0), BKA19_3681 (A0A4Q7YCJ8)
  L-histidinol phosphate + H2O = L-histidinol + phosphate [RHEA:14465]
Step 9 of 9: histidinol dehydrogenase (EC 1.1.1.23). Genes: hisD (BKA19_1048, A0A4Q7Y640)
  L-histidinol + 2 NAD(+) + H2O = L-histidine + 2 NADH + 3 H(+) [RHEA:20641]

Pathway: L-histidine biosynthesis (amino-acid biosynthesis) in Blastococcus saxobsidens.
